Chorismate biosynthesis in Methanobrevibacter millerae

Class: Metabolic intermediate biosynthesis. Proteins placed by automatic annotation (unreviewed entries).

Sub-pathway: chorismate from D-erythrose 4-phosphate and phosphoenolpyruvate
Step 3 of 7: 3-dehydroquinate dehydratase (EC 4.2.1.10). Genes: aroD (sm9_0821, A0A0U3CW90), aroD (SAMN02910315_00388, A0A1G5V589)
  3-dehydroquinate = 3-dehydroshikimate + H2O [RHEA:21096]
Step 4 of 7: shikimate dehydrogenase (NADP(+)) (EC 1.1.1.25). Genes: aroE (sm9_0117, A0A0U3DJ20), aroE (SAMN02910315_01113, A0A1G5W2Z8)
  shikimate + NADP(+) = 3-dehydroshikimate + NADPH + H(+) [RHEA:17737]
Step 5 of 7: shikimate kinase (EC 2.7.1.71). Genes: aroK (sm9_1761, A0A0U3EB66), aroK (SAMN02910315_00126, A0A1G5UV50)
  shikimate + ATP = 3-phosphoshikimate + ADP + H(+) [RHEA:13121]
Step 6 of 7: 3-phosphoshikimate 1-carboxyvinyltransferase (EC 2.5.1.19). Genes: aroA (sm9_0791, A0A0U3DKR1), aroA (SAMN02910315_01989, A0A1G5X7A5)
  3-phosphoshikimate + phosphoenolpyruvate = 5-O-(1-carboxyvinyl)-3-phosphoshikimate + phosphate [RHEA:21256]
Step 7 of 7: chorismate synthase (EC 4.2.3.5). Genes: aroC (sm9_1593, A0A0U3ECM5), aroC (SAMN02910315_02327, A0A1G5XK50)
  5-O-(1-carboxyvinyl)-3-phosphoshikimate = chorismate + phosphate [RHEA:21020]
